# Bacterial secretion system - Corynebacterium phocae
KEGG pathway cpho03070
Organism: Corynebacterium phocae (Prokaryotes > Bacteria > Actinomycetota > Corynebacterium)
The steps and any description are KEGG's general ones. This genome's genes are matched to them by orthology.
Class: Environmental Information Processing > Membrane transport

Genes:
- CPHO_05460: preprotein translocase subunit SecF [K03074]
- CPHO_02000: preprotein translocase subunit SecE [K03073]
- CPHO_05825: preprotein translocase subunit SecG [K03075]
- CPHO_10330: preprotein translocase subunit SecY [K03076]
- CPHO_12400: preprotein translocase subunit YidC [K03217]
- secA (CPHO_06250): preprotein translocase subunit SecA [K03070; EC 7.4.2.8]
- CPHO_09540: preprotein translocase subunit SecA [K03070; EC 7.4.2.8]
- CPHO_04605: cell division protein FtsY [K03110]
- CPHO_04660: signal recognition particle [K03106; EC 3.6.5.4]
- CPHO_06110: hypothetical protein [K03116]
- CPHO_07810: translocase [K03117]
- CPHO_06115: hypothetical protein [K03118]
